AMP biosynthesis via de novo pathway in Collimonas fungivorans Ter331

Class: Purine metabolism. Proteins placed by automatic annotation (unreviewed entries).

Sub-pathway: AMP from IMP
Step 1 of 2: adenylosuccinate synthase (EC 6.3.4.4). Genes: purA (CFU_1925, G0AK72)
  IMP + L-aspartate + GTP = N(6)-(1,2-dicarboxyethyl)-AMP + GDP + phosphate + 2 H(+) [RHEA:15753]
Step 2 of 2: adenylosuccinate lyase (EC 4.3.2.2). Genes: purB (CFU_0768, G0AI19)
  N(6)-(1,2-dicarboxyethyl)-AMP = fumarate + AMP [RHEA:16853]
  (2S)-2-[5-amino-1-(5-phospho-beta-D-ribosyl)imidazole-4-carboxamido]succinate = 5-amino-1-(5-phospho-beta-D-ribosyl)imidazole-4-carboxamide + fumarate [RHEA:23920]
